Organism: Rubripirellula reticaptiva. Proteins placed by automatic annotation (unreviewed entries).

Member: 6-carboxytetrahydropterin synthase (EC 4.1.2.50). Genes: queD_2 (Poly59_46860, A0A5C6EH86), queD_1 (Poly59_16100, A0A5C6F0B3)
  7,8-dihydroneopterin 3'-triphosphate + H2O = 6-carboxy-5,6,7,8-tetrahydropterin + triphosphate + acetaldehyde + 2 H(+) [RHEA:27966]
Member: 7-carboxy-7-deazaguanine synthase (EC 4.3.99.3). Genes: queE (Poly59_52260, A0A5C6EM61)
  6-carboxy-5,6,7,8-tetrahydropterin + H(+) = 7-carboxy-7-carbaguanine + NH4(+) [RHEA:27974]
Member: 7-cyano-7-deazaguanine synthase (EC 6.3.4.20). Genes: queC (Poly59_02410, A0A5C6FA90)
  7-carboxy-7-carbaguanine + NH4(+) + 2 ATP = 7-cyano-7-carbaguanine + 2 AMP + 2 diphosphate + 2 H(+) [RHEA:27982]

Pathway: 7-cyano-7-deazaguanine biosynthesis (purine metabolism) in Rubripirellula reticaptiva.
